CTP biosynthesis via de novo pathway in Dolichospermum compactum NIES-806

Class: Pyrimidine metabolism. Proteins placed by automatic annotation (unreviewed entries).

Sub-pathway: UDP from UMP (UMPK route)
Step 1 of 1: UMP kinase (EC 2.7.4.22). Genes: pyrH (NIES806_08330, A0A1Z4UZE8)
  UMP + ATP = UDP + ADP [RHEA:24400]

Sub-pathway: CTP from UDP
Step 2 of 2: CTP synthase (glutamine hydrolyzing) (EC 6.3.4.2). Genes: pyrG (NIES806_46970, A0A1Z4VAY3)
  UTP + L-glutamine + ATP + H2O = CTP + L-glutamate + ADP + phosphate + 2 H(+) [RHEA:26426]
  UTP + NH4(+) + ATP = CTP + ADP + phosphate + 2 H(+) [RHEA:16597]
  L-glutamine + H2O = L-glutamate + NH4(+) [RHEA:15889]
